Galactose metabolism in Blastomyces percursus

Class: Carbohydrate metabolism. Proteins placed by automatic annotation (unreviewed entries).

Member: UDP-glucose--hexose-1-phosphate uridylyltransferase (EC 2.7.7.12). Genes: ACJ73_06963 (A0A1J9QNB5)
  alpha-D-galactose 1-phosphate + UDP-alpha-D-glucose = alpha-D-glucose 1-phosphate + UDP-alpha-D-galactose [RHEA:13989]
Member: UDP-glucose 4-epimerase (EC 5.1.3.2). Genes: ACJ73_08787 (A0A1J9QQR0)
  UDP-alpha-D-glucose = UDP-alpha-D-galactose [RHEA:22168]
